Non-phosphorylated Entner-Doudoroff pathway in Acidiplasma sp.

Genome GCF_031201125.1 (Thermoplasmatota); 8 of 11 orthologous groups present.

- Gdh, Glucose 1-dehydrogenase (COG1063; EC 1.1.1.47): RE470_RS01090 (WP_169749781.1, 338 aa), RE470_RS02690 (WP_048102235.1, 349 aa), RE470_RS03645 (WP_048100910.1, 338 aa)
- Gnl, Gluconolactonase (COG3386; EC 3.1.1.17): RE470_RS05865 (WP_048102094.1, 273 aa)
- GntF, Gluconate kinase (COG1070; EC 2.7.1.12): RE470_RS01085 (WP_052656710.1, 450 aa)
- Gad, Gluconate dehydratase (COG4948; EC 4.2.1.39): RE470_RS00050 (WP_048101122.1, 382 aa), RE470_RS05545 (WP_048102043.1, 392 aa), RE470_RS06285 (WP_048101793.1, 370 aa), RE470_RS08325 (WP_048101433.1, 361 aa)
- CutA, Glyceraldehyde dehydrogenase large chain (COG1529; EC 1.2.99.8): RE470_RS03560 (WP_048101003.1, 679 aa), RE470_RS08960 (WP_048101099.1, 666 aa)
- CutB, Glyceraldehyde dehydrogenase medium chain (COG1319; EC 1.2.99.8): RE470_RS08970 (WP_048101101.1, 290 aa)
- CutC, Glyceraldehyde dehydrogenase small chain (COG2080; EC 1.2.99.8): RE470_RS08965 (WP_048101100.1, 161 aa)
- GckA, Glycerate 2-kinase (COG2379; EC 2.7.1.165): RE470_RS02385 (WP_048101017.1, 422 aa)
Not found in this genome: Gld (COG2303), GntK (COG3265), GarK (COG1929)
